# A6IWQ0
Organism: Rattus norvegicus (translated from human by orthology)
Evidence: text mining, prediction, high-throughput screens or automatic expansion of pathway diagrams; not curated as such by hand
Identifier: A6IWQ0

Text-mined or predicted regulation:
- Sp1 (Transcription factor Sp1) induces transcription of A6IWQ0 [ExTRI; PMID 23018034]
- Transcription factors without a cited paper, each regulates transcription of A6IWQ0: A0A8I5ZMQ8, A6IHU9, A6KC47, Esr1, Fos, Foxa1, Gata2, Gata3, Hnf4a, Tfap2c [PAZAR, DoRothEA confidence D]; A6JL60, Erg, Prdm1 [ReMap, DoRothEA confidence D]; Egr1 [HOCOMOCO, PAZAR, DoRothEA confidence C]; Spi1 [ARACNe-GTEx, PAZAR, DoRothEA confidence D]